Organism: Megasphaera micronuciformis F0359. Proteins placed by automatic annotation (unreviewed entries).

Other members. Genes: HMPREF9429_00634 (E2ZB08)

Pathway: 1-deoxy-D-xylulose 5-phosphate biosynthesis (metabolic intermediate biosynthesis) in Megasphaera micronuciformis F0359.
